Organism: Setaria italica
Source: MapMan bin assignment (PLAZA 5.0)

Pyrroline-5-carboxylate synthetase (2):
Seita.3G220500, Seita.5G381100

Pyrroline-5-carboxylate reductase (1):
Seita.5G450800

MapMan bin: Amino acid metabolism > biosynthesis > glutamate family > glutamate-derived amino acids > proline > main pathway
Identifier: 4.1.1.1.4.1
Parent bin: Amino acid metabolism > biosynthesis > glutamate family > glutamate-derived amino acids > proline
Child terms with annotated genes: Amino acid metabolism > biosynthesis > glutamate family > glutamate-derived amino acids > proline > main pathway > pyrroline-5-carboxylate synthetase (2); Amino acid metabolism > biosynthesis > glutamate family > glutamate-derived amino acids > proline > main pathway > pyrroline-5-carboxylate reductase (1)
